Lipoprotein biosynthesis (N-acyl transfer) in Actinotalea bogoriensis 69B4 = DSM 16987

Class: Protein modification. Proteins placed by automatic annotation (unreviewed entries).

Member: apolipoprotein N-acyltransferase (EC 2.3.1.269). Genes: lnt (N869_07485, A0A0A0BMV1)
  N-terminal S-1,2-diacyl-sn-glyceryl-L-cysteinyl-[lipoprotein] + a glycerophospholipid = N-acyl-S-1,2-diacyl-sn-glyceryl-L-cysteinyl-[lipoprotein] + a 2-acyl-sn-glycero-3-phospholipid + H(+) [RHEA:48228]
